L-proline degradation into L-glutamate in Aquicella lusitana

Class: Amino-acid degradation. Proteins placed by automatic annotation (unreviewed entries).

Sub-pathway: L-glutamate from L-proline
Step 2 of 2: L-glutamate gamma-semialdehyde dehydrogenase (EC 1.2.1.88); proline dehydrogenase (EC 1.5.5.2). Genes: C8D86_1043 (A0A370GTR1)
  L-glutamate 5-semialdehyde + NAD(+) + H2O = L-glutamate + NADH + 2 H(+) [RHEA:30235]
  L-proline + a quinone = (S)-1-pyrroline-5-carboxylate + a quinol + H(+) [RHEA:23784]
